Glycerolipid metabolism - Thermaerobacter marianensis
KEGG pathway tmr00561
Organism: Thermaerobacter marianensis (Prokaryotes > Bacteria > Clostridia > Thermaerobacter)
Projected from a reference pathway through KEGG orthologs, so not all of it need apply to this organism.
Class: Metabolism > Lipid metabolism

Reactions
1-Acyl-sn-glycerol 3-phosphate => Phosphatidate. Phosphatidate + CoA <=> 1-Acyl-sn-glycerol 3-phosphate + Acyl-CoA (R02241, EC 2.3.1.51). Catalysed by 1-acyl-sn-glycerol-3-phosphate acyltransferase: Tmar_1112.
Glycerol => sn-Glycerol 3-phosphate. ATP + Glycerol <=> ADP + sn-Glycerol 3-phosphate (R00847, EC 2.7.1.30). Catalysed by glycerol kinase: Tmar_1638.
Acyl phosphate + sn-Glycerol 3-phosphate => 1-Acyl-sn-glycerol 3-phosphate. Acyl phosphate + sn-Glycerol 3-phosphate <=> 1-Acyl-sn-glycerol 3-phosphate + Orthophosphate (R12241, EC 2.3.1.275). Catalysed by acyl phosphate:glycerol-3-phosphate acyltransferase: Tmar_0781, Tmar_1108.
1,2-Diacyl-sn-glycerol => Phosphatidate. ATP + 1,2-Diacyl-sn-glycerol <=> ADP + Phosphatidate (R02240, EC 2.7.1.107). Catalysed by diacylglycerol kinase (ATP): Tmar_2169.
1,2-Diacyl-sn-glycerol => 3-D-Glucosyl-1,2-diacylglycerol. UDP-glucose + 1,2-Diacyl-sn-glycerol <=> UDP + 3-D-Glucosyl-1,2-diacylglycerol (R02689, EC 2.4.1.315). Catalysed by processive 1,2-diacylglycerol beta-glucosyltransferase: Tmar_1675.
3-D-Glucosyl-1,2-diacylglycerol => Diglucosyldiacylglycerol. 3-D-Glucosyl-1,2-diacylglycerol + UDP-glucose <=> Diglucosyldiacylglycerol + UDP (R04377, EC 2.4.1.315). Catalysed by processive 1,2-diacylglycerol beta-glucosyltransferase: Tmar_1675.
1,2-Diacyl-sn-glycerol => 1,2-Diacyl-3-alpha-D-glucosyl-sn-glycerol. UDP-glucose + 1,2-Diacyl-sn-glycerol <=> UDP + 1,2-Diacyl-3-alpha-D-glucosyl-sn-glycerol (R10850, EC 2.4.1.337). Catalysed by 1,2-diacylglycerol 3-alpha-glucosyltransferase: Tmar_1195.
Glycerone => Glycerone phosphate. Phosphoenolpyruvate + Glycerone <=> Pyruvate + Glycerone phosphate (R01012, EC 2.7.1.121). Catalysed by phosphoenolpyruvate---glycerone phosphotransferase subunit DhaK: Tmar_1641; phosphoenolpyruvate---glycerone phosphotransferase subunit DhaL: Tmar_1640; phosphoenolpyruvate---glycerone phosphotransferase subunit DhaM: Tmar_1639.
D-Glyceraldehyde <=> D-Glycerate. D-Glyceraldehyde + NAD+ + H2O <=> D-Glycerate + NADH + H+ (R01752, EC 1.2.1.3). Catalysed by aldehyde dehydrogenase (NAD+): Tmar_1513.
D-Glycerate => 2-Phospho-D-glycerate. D-Glycerate + ATP <=> 2-Phospho-D-glycerate + ADP (R08572, EC 2.7.1.165). Catalysed by glycerate 2-kinase: Tmar_0895.
Acyl-[acyl-carrier protein] => Acyl phosphate. Acyl-[acyl-carrier protein] + Orthophosphate <=> Acyl phosphate + Acyl-carrier protein (R12240, EC 2.3.1.274). Catalysed by phosphate acyltransferase: Tmar_0946.
